Dimethylallyl diphosphate biosynthesis in Mycobacterium nebraskense

Class: Isoprenoid biosynthesis. Proteins placed by automatic annotation (unreviewed entries).

Sub-pathway: dimethylallyl diphosphate from (2E)-4-hydroxy-3-methylbutenyl diphosphate
Step 1 of 1: 4-hydroxy-3-methylbut-2-enyl diphosphate reductase (EC 1.17.7.4). Genes: ispH (AWC17_24795, A0A1X1ZZV1)
  isopentenyl diphosphate + 2 oxidized [2Fe-2S]-[ferredoxin] + H2O = (2E)-4-hydroxy-3-methylbut-2-enyl diphosphate + 2 reduced [2Fe-2S]-[ferredoxin] + 2 H(+) [RHEA:24488]
  dimethylallyl diphosphate + 2 oxidized [2Fe-2S]-[ferredoxin] + H2O = (2E)-4-hydroxy-3-methylbut-2-enyl diphosphate + 2 reduced [2Fe-2S]-[ferredoxin] + 2 H(+) [RHEA:24825]
